Pathway: O-Antigen nucleotide sugar biosynthesis - Agrobacterium leguminum
KEGG pathway aleg00541
Organism: Agrobacterium leguminum (Prokaryotes > Bacteria > Alphaproteobacteria > Agrobacterium)
Projected from a reference pathway through KEGG orthologs, so not all of it need apply to this organism.
Class: Metabolism > Glycan biosynthesis and metabolism

GDP-D-Rha biosynthesis, GDP-Man => GDP-D-Rha (module M01018, complete in this genome):
1) GDP-mannose => GDP-4-dehydro-6-deoxy-D-mannose. GDP-mannose <=> GDP-4-dehydro-6-deoxy-D-mannose + H2O (R00888, EC 4.2.1.47). Catalysed by GDPmannose 4,6-dehydratase: gmd (CFBP4996_24265).
2) GDP-4-dehydro-6-deoxy-D-mannose => GDP-6-deoxy-D-mannose. GDP-6-deoxy-D-mannose + NAD+ <=> GDP-4-dehydro-6-deoxy-D-mannose + NADH + H+ (R03397, EC 1.1.1.281). Catalysed by GDP-4-dehydro-6-deoxy-D-mannose reductase: CFBP4996_24270. Alternatively: GDP-6-deoxy-D-mannose + NADP+ <=> GDP-4-dehydro-6-deoxy-D-mannose + NADPH + H+ (R03399, EC 1.1.1.281). Catalysed by GDP-4-dehydro-6-deoxy-D-mannose reductase: CFBP4996_24270.

Further reactions:
  UDP-glucose => UDP-glucuronate. UDP-glucose + H2O + 2 NAD+ <=> UDP-glucuronate + 2 NADH + 2 H+ (R00286, EC 1.1.1.22). Catalysed by UDPglucose 6-dehydrogenase: CFBP4996_21815.
  CDP-4-dehydro-6-deoxy-D-glucose => CDP-4-dehydro-3,6-dideoxy-D-glucose. CDP-4-dehydro-3,6-dideoxy-D-glucose + NAD+ + H2O <=> CDP-4-dehydro-6-deoxy-D-glucose + NADH + H+ (R03391, EC 1.17.1.1). Catalysed by CDP-4-dehydro-6-deoxyglucose reductase, E3: CFBP4996_04315.
  CDP-4-dehydro-6-deoxy-D-glucose => CDP-4-dehydro-3,6-dideoxy-D-glucose. CDP-4-dehydro-3,6-dideoxy-D-glucose + NADP+ + H2O <=> CDP-4-dehydro-6-deoxy-D-glucose + NADPH + H+ (R03392, EC 1.17.1.1). Catalysed by CDP-4-dehydro-6-deoxyglucose reductase, E3: CFBP4996_04315.
  UDP-N-acetyl-alpha-D-glucosamine => UDP-N-acetyl-2-amino-2-deoxy-D-glucuronate. UDP-N-acetyl-alpha-D-glucosamine + 2 NAD+ + H2O <=> UDP-N-acetyl-2-amino-2-deoxy-D-glucuronate + 2 NADH + 2 H+ (R00421, EC 1.1.1.136). Catalysed by UDP-N-acetyl-D-glucosamine dehydrogenase: CFBP4996_11725.
  D-Mannose 1-phosphate <=> GDP-mannose. GTP + D-Mannose 1-phosphate <=> Diphosphate + GDP-mannose (R00885, EC 2.7.7.13). Catalysed by mannose-1-phosphate guanylyltransferase / mannose-6-phosphate isomerase: CFBP4996_16250, CFBP4996_24255.
  D-Glucose 1-phosphate <=> UDP-glucose. UTP + D-Glucose 1-phosphate <=> Diphosphate + UDP-glucose (R00289, EC 2.7.7.9). Catalysed by UTP--glucose-1-phosphate uridylyltransferase: galU (CFBP4996_18800), CFBP4996_21365.
  N-Acetyl-alpha-D-glucosamine 1-phosphate => UDP-N-acetyl-alpha-D-glucosamine. UTP + N-Acetyl-alpha-D-glucosamine 1-phosphate <=> Diphosphate + UDP-N-acetyl-alpha-D-glucosamine (R00416, EC 2.7.7.23). Catalysed by bifunctional UDP-N-acetylglucosamine pyrophosphorylase / glucosamine-1-phosphate N-acetyltransferase: glmU (CFBP4996_07270).

Other genes on the map:
  galE (CFBP4996_25340): UDP-glucose 4-epimerase GalE [K01784; EC 5.1.3.2]
  galE (CFBP4996_00820): UDP-glucose 4-epimerase GalE [K01784; EC 5.1.3.2]
  CFBP4996_20640: NAD(P)-dependent oxidoreductase [K01784; EC 5.1.3.2]
  galE (CFBP4996_21895): UDP-glucose 4-epimerase GalE [K01784; EC 5.1.3.2]
  glf (CFBP4996_20935): UDP-galactopyranose mutase [K01854; EC 5.4.99.9]
  CFBP4996_21810: NAD-dependent epimerase [K08679; EC 5.1.3.6]
  uppO (CFBP4996_10265): polysaccharide biosynthesis phosphomannomutase UppO [K01840; EC 5.4.2.8]

Modules complete in this genome:
  GDP-D-Rha biosynthesis, GDP-Man => GDP-D-Rha (M01018)
